Protein homeostasis > ubiquitin-proteasome system > 26S proteasome > 20S core particle > alpha-type components > component alpha type-3
Tarenaya hassleriana, MapMan bin assignment (PLAZA 5.0)

Identifier: 19.2.5.1.1.3
Parent bin: Protein homeostasis > ubiquitin-proteasome system > 26S proteasome > 20S core particle > alpha-type components

Genes assigned to this bin (3):
- THA.LOC104802531
- THA.LOC104808503
- THA.LOC104822283
